Pectin degradation in Bimuria novae-zelandiae CBS 107.79

Class: Glycan metabolism. Proteins placed by automatic annotation (unreviewed entries).

Sub-pathway: 2-dehydro-3-deoxy-D-gluconate from pectin
Step 1 of 5: pectinesterase (EC 3.1.1.11). Genes: BU23DRAFT_443851 (A0A6A5VT75)
  [(1->4)-alpha-D-galacturonosyl methyl ester](n) + n H2O = [(1->4)-alpha-D-galacturonosyl](n) + n methanol + n H(+) [RHEA:22380]

Not placed at a step:
Other members. Genes: BU23DRAFT_204356 (A0A6A5V0L3), BU23DRAFT_588933 (A0A6A5VGA9)
